A KEGG organism pathway
Organism: Macrococcus armenti (Prokaryotes > Bacteria > Bacilli > Macrococcus)
Projected from a reference pathway through KEGG orthologs, so not all of it need apply to this organism.

Reaction sequence 1
(1) Acetyl-CoA <=> Acetyl phosphate. Acetyl-CoA + Orthophosphate <=> CoA + Acetyl phosphate (R00230, EC 2.3.1.8). Catalysed by phosphate acetyltransferase: pta (LAU42_10965).
(2) Acetyl phosphate <=> Acetate. ATP + Acetate <=> ADP + Acetyl phosphate (R00315, EC 2.7.2.1). Catalysed by acetate kinase: LAU42_07715.

Reaction sequence 2 (genes listed for only part of it)
(1) Acetyl-CoA => Pyruvate. 2 Reduced ferredoxin + Acetyl-CoA + CO2 + 2 H+ <=> 2 Oxidized ferredoxin + Pyruvate + CoA (R01196, EC 1.2.7.11). Catalysed by 2-oxoglutarate/2-oxoacid ferredoxin oxidoreductase subunit alpha: LAU42_05120; 2-oxoglutarate/2-oxoacid ferredoxin oxidoreductase subunit beta: LAU42_05125.
(2) Pyruvate => Phosphoenolpyruvate. ATP + Pyruvate + Orthophosphate <=> AMP + Phosphoenolpyruvate + Diphosphate (R00206, EC 2.7.9.1). Catalysed by pyruvate, orthophosphate dikinase: ppdK (LAU42_01720).
(3) Phosphoenolpyruvate => Oxaloacetate. Reaction R00345. No gene is listed for this step.
- Alternative to steps 2-3: Pyruvate => Oxaloacetate. ATP + Pyruvate + HCO3- <=> ADP + Orthophosphate + Oxaloacetate (R00344, EC 6.4.1.1). Catalysed by pyruvate carboxylase: LAU42_04255.
(4) Oxaloacetate => (S)-Malate. (S)-Malate + NAD+ <=> Oxaloacetate + NADH + H+ (R00342, EC 1.1.1.37). Catalysed by malate dehydrogenase: mdh (LAU42_07620).
(5) (S)-Malate <=> Fumarate. (S)-Malate <=> Fumarate + H2O (R01082, EC 4.2.1.2). Catalysed by fumarate hydratase, class II: fumC (LAU42_08715).
(6) Fumarate <=> Succinate. Quinone + Succinate <=> Hydroquinone + Fumarate (R02164, EC 1.3.5.1). Catalysed by succinate dehydrogenase flavoprotein subunit: sdhA (LAU42_07385); succinate dehydrogenase iron-sulfur subunit: sdhB (LAU42_07380); succinate dehydrogenase cytochrome b subunit: LAU42_07390.
(7) Succinate => Succinyl-CoA. ATP + Succinate + CoA <=> ADP + Orthophosphate + Succinyl-CoA (R00405, EC 6.2.1.5). Catalysed by succinyl-CoA synthetase alpha subunit: sucD (LAU42_04825); succinyl-CoA synthetase beta subunit: sucC (LAU42_04820).
(8) Succinyl-CoA => 2-Oxoglutarate. 2 Reduced ferredoxin + Succinyl-CoA + CO2 + 2 H+ <=> 2 Oxidized ferredoxin + 2-Oxoglutarate + CoA (R01197, EC 1.2.7.11, 1.2.7.3). Catalysed by 2-oxoglutarate/2-oxoacid ferredoxin oxidoreductase subunit alpha: LAU42_05120; 2-oxoglutarate/2-oxoacid ferredoxin oxidoreductase subunit beta: LAU42_05125.
(9) 2-Oxoglutarate => Isocitrate. Isocitrate + NADP+ <=> 2-Oxoglutarate + CO2 + NADPH + H+ (R00267, EC 1.1.1.42). Catalysed by isocitrate dehydrogenase: icd (LAU42_07625).
(10) Isocitrate => cis-Aconitate. Isocitrate <=> cis-Aconitate + H2O (R01900, EC 4.2.1.3). Catalysed by aconitate hydratase A / 2-methylisocitrate dehydratase: acnA (LAU42_05430).
(11) cis-Aconitate => Citrate. Citrate <=> cis-Aconitate + H2O (R01325, EC 4.2.1.3). Catalysed by aconitate hydratase A / 2-methylisocitrate dehydratase: acnA.
(12) Citrate => (3S)-Citryl-CoA. Reaction R01322. No gene is listed for this step.
(13) (3S)-Citryl-CoA => Oxaloacetate + Acetyl-CoA. Reaction R00354. No gene is listed for this step.

Further reactions
- Acetyl-CoA => Malonyl-CoA. ATP + Acetyl-CoA + HCO3- <=> ADP + Orthophosphate + Malonyl-CoA (R00742, EC 6.4.1.2). Catalysed by acetyl-CoA carboxylase, biotin carboxylase subunit: accC (LAU42_08365), accC (LAU42_06265); acetyl-CoA carboxylase carboxyl transferase subunit alpha: LAU42_07650; acetyl-CoA carboxylase carboxyl transferase subunit beta: accD (LAU42_07655); acetyl-CoA carboxylase biotin carboxyl carrier protein: LAU42_08370, accB (LAU42_06270).
- Formate + Tetrahydrofolate => 10-Formyltetrahydrofolate. Tetrahydrofolate + Formate + ATP <=> ADP + Orthophosphate + 10-Formyltetrahydrofolate (R00943, EC 6.3.4.3). Catalysed by formate--tetrahydrofolate ligase: LAU42_07840.
- 10-Formyltetrahydrofolate => 5,10-Methenyltetrahydrofolate. 5,10-Methenyltetrahydrofolate + H2O <=> 10-Formyltetrahydrofolate + H+ (R01655, EC 3.5.4.9). Catalysed by methylenetetrahydrofolate dehydrogenase (NADP+) / methenyltetrahydrofolate cyclohydrolase: folD (LAU42_03990).
- 5,10-Methenyltetrahydrofolate => 5,10-Methylenetetrahydrofolate. 5,10-Methylenetetrahydrofolate + NADP+ <=> 5,10-Methenyltetrahydrofolate + NADPH (R01220, EC 1.5.1.5). Catalysed by methylenetetrahydrofolate dehydrogenase (NADP+) / methenyltetrahydrofolate cyclohydrolase: folD.
- Acetate => Acetyl-CoA. ATP + Acetate + CoA <=> AMP + Diphosphate + Acetyl-CoA (R00235, EC 6.2.1.1). Catalysed by acetyl-CoA synthetase: acsA (LAU42_07845).

The pathway described above: Carbon fixation pathways in prokaryotes - Macrococcus armenti
KEGG pathway mary00720
Class: Metabolism > Energy metabolism

Modules complete in this genome
- Phosphate acetyltransferase-acetate kinase pathway, acetyl-CoA => acetate (M00579)
